# Solute transport > primary active transport > V-type ATPase complex > peripheral V1 subcomplex > subunit C

Organism: Fragaria vesca
Source: MapMan bin assignment (PLAZA 5.0)

Genes assigned to this bin (1):
- FvH4_6g54180

Identifier: 24.1.1.2.3
Parent bin: Solute transport > primary active transport > V-type ATPase complex > peripheral V1 subcomplex
